MapMan bin: Vesicle trafficking > post-Golgi trafficking > vesicle tethering > TRAPP-III-complex-specific components > component TRAPPC12
Species: Selaginella moellendorffii
Database: MapMan bin assignment (PLAZA 5.0)
Identifier: 22.3.4.7.3
Parent bin: Vesicle trafficking > post-Golgi trafficking > vesicle tethering > TRAPP-III-complex-specific components

Genes assigned to this bin (1):
- SMO353G0213
